MapMan bin: Cell wall organisation > cutin and suberin > cuticular lipid formation > alkane-forming pathway > CER1-CER3 alkane-forming complex > aldehyde-generating component CER3
Species: Actinidia chinensis
Database: MapMan bin assignment (PLAZA 5.0)
Identifier: 21.9.1.7.1.2
Parent bin: Cell wall organisation > cutin and suberin > cuticular lipid formation > alkane-forming pathway > CER1-CER3 alkane-forming complex

Genes assigned to this bin (1):
- Actinidia20952
